MapMan bin: Solute transport > carrier-mediated transport > APC superfamily > metal cation transporter (NRAMP)
Species: Trochodendron aralioides
Database: MapMan bin assignment (PLAZA 5.0)
Identifier: 24.2.3.10
Parent bin: Solute transport > carrier-mediated transport > APC superfamily

Genes assigned to this bin (5):
TAR381G0062 TAR381G0139 TAR625G0809 TAR625G1450 TAR626G1023
